Pyridoxal 5'-phosphate salvage in Penicillium freii

Class: Cofactor metabolism. Proteins placed by automatic annotation (unreviewed entries).

Other members. Genes: ACN42_g215 (A0A117NSV2)
